# Glyoxylate and dicarboxylate metabolism - Pleomorphomonas sp. SM30
KEGG pathway pleo00630
Organism: Pleomorphomonas sp. SM30 (Prokaryotes > Bacteria > Alphaproteobacteria > Pleomorphomonas)
The steps and any description are KEGG's general ones. This genome's genes are matched to them by orthology.
Class: Metabolism > Carbohydrate metabolism

## Propanoyl-CoA metabolism, propanoyl-CoA => succinyl-CoA (module M00741, complete in this genome)
Step 1: Propanoyl-CoA => (S)-Methylmalonyl-CoA. ATP + Propanoyl-CoA + HCO3- <=> ADP + Orthophosphate + (S)-Methylmalonyl-CoA (R01859, EC 6.4.1.3). Catalysed by propionyl-CoA carboxylase alpha subunit: pccA (OHA_1_01241); propionyl-CoA carboxylase beta subunit: pccB (OHA_1_01164).
Step 2: (S)-Methylmalonyl-CoA => (R)-Methylmalonyl-CoA. (R)-Methylmalonyl-CoA <=> (S)-Methylmalonyl-CoA (R02765, EC 5.1.99.1). Catalysed by methylmalonyl-CoA/ethylmalonyl-CoA epimerase: gloA (OHA_1_00318).
Step 3: (R)-Methylmalonyl-CoA <=> Succinyl-CoA (R00833, EC 5.4.99.2). Catalysed by methylmalonyl-CoA mutase: mcmA (OHA_1_01688), mcmB (OHA_1_01689).

## Ethylmalonyl pathway (module M00373, partly present)
Step 1: Acetyl-CoA => Acetoacetyl-CoA. 2 Acetyl-CoA <=> CoA + Acetoacetyl-CoA (R00238, EC 2.3.1.9). Catalysed by acetyl-CoA C-acetyltransferase: fadA (OHA_1_02279), phaA (OHA_1_02766).
Step 2: Acetoacetyl-CoA => (R)-3-Hydroxybutanoyl-CoA. (R)-3-Hydroxybutanoyl-CoA + NADP+ <=> Acetoacetyl-CoA + NADPH + H+ (R01977, EC 1.1.1.36). Catalysed by acetoacetyl-CoA reductase: phaB (OHA_1_02767).
Step 3: (R)-3-Hydroxybutanoyl-CoA => Crotonoyl-CoA. (R)-3-Hydroxybutanoyl-CoA <=> Crotonoyl-CoA + H2O (R03027, EC 4.2.1.55). Catalysed by 3-hydroxybutyryl-CoA dehydratase: croR (OHA_1_01877).
Step 4: Crotonoyl-CoA => (2S)-Ethylmalonyl-CoA. (2S)-Ethylmalonyl-CoA + NADP+ <=> Crotonoyl-CoA + CO2 + NADPH + H+ (R09291, EC 1.3.1.85). Catalysed by crotonyl-CoA carboxylase/reductase: ccrA (OHA_1_02831).
Step 5: (2S)-Ethylmalonyl-CoA <=> (2R)-Ethylmalonyl-CoA (R09979, EC 5.1.99.1). Catalysed by methylmalonyl-CoA/ethylmalonyl-CoA epimerase: gloA.
Step 6: (2R)-Ethylmalonyl-CoA <=> (2S)-Methylsuccinyl-CoA (R09292, EC 5.4.99.63). Catalysed by ethylmalonyl-CoA mutase: meaA (OHA_1_02830).
Step 7: (2S)-Methylsuccinyl-CoA => 2-Methylfumaryl-CoA. (2S)-Methylsuccinyl-CoA + Electron-transferring flavoprotein <=> 2-Methylfumaryl-CoA + Reduced electron-transferring flavoprotein (R09293, EC 1.3.8.12). Catalysed by (2S)-methylsuccinyl-CoA dehydrogenase: ibd2 (OHA_1_02835).
Step 8: 2-Methylfumaryl-CoA => L-erythro-3-Methylmalyl-CoA. L-erythro-3-Methylmalyl-CoA <=> 2-Methylfumaryl-CoA + H2O (R05076, EC 4.2.1.148). Catalysed by 2-methylfumaryl-CoA hydratase: meaC (OHA_1_03194).
Step 9: L-erythro-3-Methylmalyl-CoA => Propanoyl-CoA + Glyoxylate. Propanoyl-CoA + Glyoxylate <=> L-erythro-3-Methylmalyl-CoA (R00934, EC 4.1.3.24). Catalysed by malyl-CoA/(S)-citramalyl-CoA lyase: mcl (OHA_1_00681), citE (OHA_1_00777).
Step 10: Glyoxylate <=> L-Malyl-CoA. L-Malyl-CoA <=> Acetyl-CoA + Glyoxylate (R00473, EC 4.1.3.24). Catalysed by malyl-CoA/(S)-citramalyl-CoA lyase: mcl, citE.
Step 11: L-Malyl-CoA => (S)-Malate. Reaction R10612. No gene is listed for this step.
Step 12: From the product of step 9: Propanoyl-CoA => (S)-Methylmalonyl-CoA. Reaction R01859 (pccA, pccB), as in step 1 of module M00741.
Step 13: (S)-Methylmalonyl-CoA => (R)-Methylmalonyl-CoA. Reaction R02765 (gloA), as in step 2 of module M00741.
Step 14: (R)-Methylmalonyl-CoA => Succinyl-CoA. Reaction R00833 (mcmA, mcmB), as in step 3 of module M00741.

## Glyoxylate cycle (module M00012, partly present)
Step 1: Acetyl-CoA + Oxaloacetate <=> Citrate. Citrate + CoA <=> Acetyl-CoA + H2O + Oxaloacetate (R00351, EC 2.3.3.1). Catalysed by citrate synthase: gltA (OHA_1_00134).
Step 2: Citrate <=> cis-Aconitate. Citrate <=> cis-Aconitate + H2O (R01325, EC 4.2.1.3). Catalysed by aconitate hydratase: acnA (OHA_1_03013).
Step 3: cis-Aconitate <=> Isocitrate. Isocitrate <=> cis-Aconitate + H2O (R01900, EC 4.2.1.3). Catalysed by aconitate hydratase: acnA.
Step 4: Isocitrate => Glyoxylate. Reaction R00479. No gene is listed for this step.
Step 5: Acetyl-CoA + Glyoxylate => (S)-Malate. (S)-Malate + CoA <=> Acetyl-CoA + H2O + Glyoxylate (R00472, EC 2.3.3.9). Catalysed by malate synthase: glcB (OHA_1_01934). Alternatively: Reaction R00473 (mcl, citE), as in step 10 of module M00373. Then: L-Malyl-CoA + H2O <=> (S)-Malate + CoA (R10612). No gene is listed for this reaction.
Step 6: (S)-Malate <=> Oxaloacetate. (S)-Malate + NAD+ <=> Oxaloacetate + NADH + H+ (R00342, EC 1.1.1.37). Catalysed by malate dehydrogenase: mdh (OHA_1_03226).

## Further reactions
2-Phosphoglycolate => Glycolate. 2-Phosphoglycolate + H2O <=> Glycolate + Orthophosphate (R01334, EC 3.1.3.18). Catalysed by phosphoglycolate phosphatase: OHA_1_02262, ppaX (OHA_1_01811), cbbZC (OHA_1_04327).
Glycolate + Oxygen <=> Glyoxylate + Hydrogen peroxide (R00475, EC 1.1.3.15). Catalysed by glycolate dehydrogenase FAD-linked subunit: OHA_1_01906; glycolate dehydrogenase FAD-binding subunit: OHA_1_01905; glycolate dehydrogenase iron-sulfur subunit: lutA_1 (OHA_1_01903).
Glyoxylate + L-Glutamate => 2-Oxoglutarate + Glycine. Glycine + 2-Oxoglutarate <=> Glyoxylate + L-Glutamate (R00372, EC 2.6.1.44). Catalysed by alanine-glyoxylate transaminase / serine-glyoxylate transaminase / serine-pyruvate transaminase: sga (OHA_1_00682).
Glyoxylate => Glycine. L-Alanine + Glyoxylate <=> Pyruvate + Glycine (R00369, EC 2.6.1.44). Catalysed by alanine-glyoxylate transaminase / serine-glyoxylate transaminase / serine-pyruvate transaminase: sga.
Glycine => L-Serine. 5,10-Methylenetetrahydrofolate + Glycine + H2O <=> Tetrahydrofolate + L-Serine (R00945, EC 2.1.2.1). Catalysed by glycine hydroxymethyltransferase: glyA (OHA_1_00522).
L-Serine + Glyoxylate <=> Hydroxypyruvate + Glycine (R00588, EC 2.6.1.45). Catalysed by alanine-glyoxylate transaminase / serine-glyoxylate transaminase / serine-pyruvate transaminase: sga.
Hydroxypyruvate => D-Glycerate. D-Glycerate + NAD+ <=> Hydroxypyruvate + NADH + H+ (R01388, EC 1.1.1.26, 1.1.1.81). Catalysed by glyoxylate reductase: OHA_1_03263; glyoxylate/hydroxypyruvate reductase: ghrA (OHA_1_02315).
Hydroxypyruvate => D-Glycerate. D-Glycerate + NADP+ <=> Hydroxypyruvate + NADPH + H+ (R01392, EC 1.1.1.79, 1.1.1.81). Catalysed by glyoxylate/hydroxypyruvate reductase: ghrA.
Glycine => Ammonia. Glycine + Tetrahydrofolate + NAD+ <=> 5,10-Methylenetetrahydrofolate + Ammonia + CO2 + NADH + H+ (R01221, EC 1.4.1.27). Catalysed by glycine cleavage system P protein (glycine dehydrogenase) subunit 1: gcvPA (OHA_1_01816); glycine cleavage system P protein (glycine dehydrogenase) subunit 2: gcvPB (OHA_1_01815); dihydrolipoyl dehydrogenase: lpd3 (OHA_1_03219), lpd (OHA_1_00760); glycine cleavage system T protein (aminomethyltransferase): gcvT_2 (OHA_1_01818); glycine cleavage system H protein: gcvH (OHA_1_01817).
Formate <=> CO2. Formate + NAD+ <=> H+ + CO2 + NADH (R00519, EC 1.17.1.9). Catalysed by formate dehydrogenase major subunit: fdh2A (OHA_1_02386); formate dehydrogenase iron-sulfur subunit: fdh2B (OHA_1_02387); formate dehydrogenase subunit delta: fdh2D (OHA_1_02384); formate dehydrogenase subunit gamma: fdh2C (OHA_1_02388).
(S)-Malate => L-Malyl-CoA. ATP + (S)-Malate + CoA <=> ADP + Orthophosphate + L-Malyl-CoA (R01256, EC 6.2.1.9). Catalysed by malate-CoA ligase subunit alpha: sucD_1 (OHA_1_00679); malate-CoA ligase subunit beta: sucC_1 (OHA_1_00680).
Glycolate <=> Glyoxylate. Glycolate + NADP+ <=> Glyoxylate + NADPH + H+ (R00465, EC 1.1.1.79). Catalysed by glyoxylate/hydroxypyruvate reductase: ghrA.
Glycolate => Glyoxylate. Glycolate + Acceptor <=> Glyoxylate + Reduced acceptor (R00476, EC 1.1.99.14). Catalysed by glycolate dehydrogenase FAD-linked subunit: OHA_1_01906; glycolate dehydrogenase FAD-binding subunit: OHA_1_01905; glycolate dehydrogenase iron-sulfur subunit: lutA_1.
Glycolate <=> Glyoxylate. Glycolate + NAD+ <=> Glyoxylate + NADH + H+ (R00717, EC 1.1.1.26). Catalysed by glyoxylate reductase: OHA_1_03263.
L-Glutamate => L-Glutamine. ATP + L-Glutamate + Ammonia <=> ADP + Orthophosphate + L-Glutamine (R00253, EC 6.3.1.2). Catalysed by glutamine synthetase: puuA_2 (OHA_1_03944), puuA_3 (OHA_1_03946), puuA_4 (OHA_1_04388), glnA_3 (OHA_1_02013), glnA (OHA_1_00390), glnA_2 (OHA_1_01315), puuA_1 (OHA_1_02981).
Hydroxypyruvate <=> 2-Hydroxy-3-oxopropanoate (R01394, EC 5.3.1.22). Catalysed by hydroxypyruvate isomerase: hyi_1 (OHA_1_02864).
D-Glycerate <=> 2-Hydroxy-3-oxopropanoate. D-Glycerate + NAD+ <=> 2-Hydroxy-3-oxopropanoate + NADH + H+ (R01745, EC 1.1.1.60). Catalysed by 2-hydroxy-3-oxopropionate reductase: glxR (OHA_1_02546).
D-Glycerate <=> 2-Hydroxy-3-oxopropanoate. D-Glycerate + NADP+ <=> 2-Hydroxy-3-oxopropanoate + NADPH + H+ (R01747, EC 1.1.1.60). Catalysed by 2-hydroxy-3-oxopropionate reductase: glxR.
D-Glycerate => 2-Phospho-D-glycerate. D-Glycerate + ATP <=> 2-Phospho-D-glycerate + ADP (R08572, EC 2.7.1.165). Catalysed by glycerate 2-kinase: gck (OHA_1_04323).
Acetate => Acetyl-CoA. ATP + Acetate + CoA <=> AMP + Diphosphate + Acetyl-CoA (R00235, EC 6.2.1.1). Catalysed by acetyl-CoA synthetase: acs (OHA_1_03016), acsA_2 (OHA_1_02774).
4-Hydroxy-2-oxoglutarate <=> Pyruvate + Glyoxylate (R00470, EC 4.1.3.42). Catalysed by 2-dehydro-3-deoxyphosphogluconate aldolase / (4S)-4-hydroxy-2-oxoglutarate aldolase: eda (OHA_1_03480).
N-Formylderivatives => Formate. Formamide + H2O <=> Formate + Ammonia (R00524, EC 3.5.1.49). Catalysed by formamidase: amiF (OHA_1_04332).
N-Formylderivatives => Formate. N-Formyl-L-glutamate + H2O <=> Formate + L-Glutamate (R00525, EC 3.5.1.68). Catalysed by N-formylglutamate deformylase: OHA_1_01524.
N-Formylderivatives => Formate. 10-Formyltetrahydrofolate + H2O <=> Formate + Tetrahydrofolate (R00944, EC 3.5.1.10). Catalysed by formyltetrahydrofolate deformylase: purU (OHA_1_02865).
N-Formylderivatives => Formate. L-Formylkynurenine + H2O <=> Formate + L-Kynurenine (R01959, EC 3.5.1.9). Catalysed by arylformamidase: OHA_1_02684.

## Modules complete in this genome
Propanoyl-CoA metabolism, propanoyl-CoA => succinyl-CoA (M00741)
Glycine cleavage system (M00621)
